CTP biosynthesis via de novo pathway in Antarcticibacterium arcticum

Class: Pyrimidine metabolism. Proteins placed by automatic annotation (unreviewed entries).

Sub-pathway: UDP from UMP (UMPK route)
Step 1 of 1: UMP kinase (EC 2.7.4.22). Genes: pyrH (FK178_13885, A0A5B8YPC1)
  UMP + ATP = UDP + ADP [RHEA:24400]

Sub-pathway: CTP from UDP
Step 2 of 2: CTP synthase (glutamine hydrolyzing) (EC 6.3.4.2). Genes: pyrG (FK178_07025, A0A5B8YK01)
  UTP + L-glutamine + ATP + H2O = CTP + L-glutamate + ADP + phosphate + 2 H(+) [RHEA:26426]
  UTP + NH4(+) + ATP = CTP + ADP + phosphate + 2 H(+) [RHEA:16597]
  L-glutamine + H2O = L-glutamate + NH4(+) [RHEA:15889]
